A KEGG organism pathway
Organism: Xanthomonas vesicatoria (Prokaryotes > Bacteria > other Gammaproteobacteria > Xanthomonas)
Genes are placed on KEGG's reference pathway by orthology. The organism may not use every step.

Reactions:
* Succinate + Quinone => Fumarate + Hydroquinone. Quinone + Succinate <=> Hydroquinone + Fumarate (R02164, EC 1.3.5.1). Catalysed by succinate dehydrogenase flavoprotein subunit: BJD12_02200; succinate dehydrogenase iron-sulfur subunit: BJD12_02190; succinate dehydrogenase cytochrome b subunit: BJD12_02210; succinate dehydrogenase membrane anchor subunit: BJD12_02205.
* Ubiquinone + NADH + H+ => Ubiquinol + NAD+. Ubiquinone + NADH + H+ + 4 H+ <=> Ubiquinol + NAD+ + 4 H+ (R11945, EC 7.1.1.2). Catalysed by NADH-quinone oxidoreductase subunit A: BJD12_04365; NADH-quinone oxidoreductase subunit B: BJD12_04360; NADH-quinone oxidoreductase subunit C: BJD12_04355; NADH-quinone oxidoreductase subunit D: BJD12_04350; NADH-quinone oxidoreductase subunit E: BJD12_04345; NADH-quinone oxidoreductase subunit F: BJD12_04340; NADH-quinone oxidoreductase subunit G: BJD12_04335; NADH-quinone oxidoreductase subunit H: BJD12_04330; NADH-quinone oxidoreductase subunit I: BJD12_04325; NADH-quinone oxidoreductase subunit J: BJD12_04320; NADH-quinone oxidoreductase subunit K: BJD12_04315; NADH-quinone oxidoreductase subunit L: BJD12_04310; NADH-quinone oxidoreductase subunit M: BJD12_04305; NADH-quinone oxidoreductase subunit N: BJD12_04300.

Other genes on the map:
* BJD12_09975: FAD-dependent oxidoreductase [K03885; EC 1.6.5.9]
* BJD12_03230: ubiquinol-cytochrome c reductase iron-sulfur subunit [K00411; EC 7.1.1.8]
* BJD12_03225: cytochrome b [K00412]
* BJD12_03220: cytochrome c1 [K00413]
* BJD12_10245: protoheme IX farnesyltransferase [K02257; EC 2.5.1.141]
* BJD12_19610: cytochrome o ubiquinol oxidase subunit IV [K02300]
* BJD12_10270: cytochrome c oxidase subunit 3 [K02276; EC 7.1.1.9]
* BJD12_10285: cytochrome c oxidase subunit I [K02274; EC 7.1.1.9]
* BJD12_10290: cytochrome c oxidase subunit II [K02275; EC 7.1.1.9]
* BJD12_10275: cytochrome c oxidase assembly protein [K02258]
* BJD12_10250: heme A synthase [K02259; EC 1.17.99.9]
* BJD12_19605: cytochrome o ubiquinol oxidase subunit III [K02299]
* BJD12_19600: cytochrome o ubiquinol oxidase subunit I [K02298; EC 7.1.1.3]
* BJD12_02735: cytochrome d terminal oxidase subunit 1 [K00425; EC 7.1.1.7]
* BJD12_05810: cytochrome ubiquinol oxidase subunit I [K00425; EC 7.1.1.7]
* BJD12_09565: cytochrome ubiquinol oxidase subunit I [K00425; EC 7.1.1.7]
* BJD12_02740: cytochrome d ubiquinol oxidase subunit II [K00426; EC 7.1.1.7]
* BJD12_05805: cytochrome d ubiquinol oxidase subunit II [K00426; EC 7.1.1.7]
* BJD12_09570: cytochrome d ubiquinol oxidase subunit II [K00426; EC 7.1.1.7]
* BJD12_02745: cyd operon protein YbgT [K00424; EC 7.1.1.7]
* BJD12_21860: cytochrome C [K08738]
* BJD12_09150: F0F1 ATP synthase subunit alpha [K02111; EC 7.1.2.2, 7.2.2.1]
* BJD12_09140: F0F1 ATP synthase subunit beta [K02112; EC 7.1.2.2, 7.2.2.1]
* BJD12_09145: F0F1 ATP synthase subunit gamma [K02115]
* BJD12_09155: F0F1 ATP synthase subunit delta [K02113]
* BJD12_09135: F0F1 ATP synthase subunit epsilon [K02114]
* BJD12_09170: F0F1 ATP synthase subunit A [K02108]
* BJD12_09160: F0F1 ATP synthase subunit B [K02109]
* BJD12_09165: ATP F0F1 synthase subunit C [K02110]
* BJD12_08205: inorganic pyrophosphatase [K01507; EC 3.6.1.1]
* BJD12_18155: polyphosphate kinase 1 [K00937; EC 2.7.4.1]
* BJD12_17615: polyphosphate kinase 2 [K22468; EC 2.7.4.34]

Name of this pathway: Oxidative phosphorylation - Xanthomonas vesicatoria
KEGG pathway xve00190
Class: Metabolism > Energy metabolism

Modules complete in this genome:
* Cytochrome bd ubiquinol oxidase (M00153)
* NADH:quinone oxidoreductase, prokaryotes (M00144)
* Succinate dehydrogenase, prokaryotes (M00149)
* Cytochrome bc1 complex respiratory unit (M00151)
* Cytochrome c oxidase, prokaryotes (M00155)
* F-type ATPase, prokaryotes and chloroplasts (M00157)
